Iron-sulfur cluster biosynthesis in Enterobacillus tribolii

Class: Cofactor biosynthesis. Proteins placed by automatic annotation (unreviewed entries).

Member: cysteine desulfurase (EC 2.8.1.7). Genes: iscS (C8D90_10622, A0A370QN62)
  (sulfur carrier)-H + L-cysteine = (sulfur carrier)-SH + L-alanine [RHEA:43892]
